Glycerolipid metabolism in Photobacterium galatheae S2753
Subsystem of EMBL GEMs Photobacterium galatheae S2753, a genome-scale metabolic model of Photobacterium galatheae S2753. It holds 3 reactions and 3 genes.
The model file names no subsystems; reactions are grouped by the subsystem or pathway that their identifiers have in BiGG, VMH, KEGG or MetaCyc, so a group may be only a fragment of its pathway.

- D-Glyceraldehyde + H+ + NADPH -> Glycerol + NADP+ in the cytosol. Alcohol dehydrogenase  glycerol  NADP (EC 1.1.1.72), encoded by WP_036755238.1.
- ATP + Dihydroxyacetone -> ADP + Dihydroxyacetone phosphate + H+ in the cytosol. Dihydroxyacetone kinase (EC 2.7.1.29), encoded by WP_036751470.1.
- D-Glyceraldehyde + H2O + NAD+ -> (R)-Glycerate + 2 H+ + NADH in the cytosol. D-Glyceraldehyde dehydrogenase (EC 1.2.1.3), encoded by WP_036752104.1.